Phosphate and sulfur in Deinococcus gobiensis I 0
Subsystem of EMBL GEMs Deinococcus gobiensis I 0, a genome-scale metabolic model of Deinococcus gobiensis I 0. It holds 7 reactions and 2 genes.
The model file names no subsystems; reactions are grouped by the subsystem or pathway that their identifiers have in BiGG, VMH, KEGG or MetaCyc, so a group may be only a fragment of its pathway.

1. FMN dependent monooxygenase  ethanesulfonate
   O2 + Ethanesulfonate + Flavin mononucleotide reduced => Acetaldehyde + FMN + H+ + H2O + Sulfite  (cytosol)
   Genes: WP_014695561.1

2. Sulfite reductase  NADPH2, EC 1.8.1.2
   4 H+ + 3 Nicotinamide adenine dinucleotide phosphate - reduced + Sulfite => 3 H2O + Hydrogen sulfide + 3 Nicotinamide adenine dinucleotide phosphate  (cytosol)
   Genes: WP_014686882.1

3. FmnRD dependent monooxygenase  methanesulfonate
   Methanesulfonate + O2 + Flavin mononucleotide reduced => Formaldehyde + FMN + H+ + H2O + Sulfite  (cytosol)
   Genes: WP_014695561.1

4. FMN dependent monooxygenase  butanesulfonate
   O2 + Butanesulfonate + Flavin mononucleotide reduced => Butanal + FMN + H+ + H2O + Sulfite  (cytosol)
   Genes: WP_014695561.1

5. FMN dependent monooxygenase  taurine
   O2 + Taurine + Flavin mononucleotide reduced => FMN + H+ + H2O + Sulfite + Aminoacetaldehyde  (cytosol)
   Genes: WP_014695561.1

6. FMN dependent monooxygenase  sulfoacetate
   O2 + Flavin mononucleotide reduced + Sulfoacetate => FMN + Glyoxylate + H+ + H2O + Sulfite  (cytosol)
   Genes: WP_014695561.1

7. FMN dependent monooxygenase  isethionate
   O2 + Flavin mononucleotide reduced + Isethionate => FMN + Glycolaldehyde + H+ + H2O + Sulfite  (cytosol)
   Genes: WP_014695561.1